UMP biosynthesis via salvage pathway in Streptomyces bathyalis

Class: Pyrimidine metabolism. Proteins placed by automatic annotation (unreviewed entries).

Sub-pathway: UMP from uracil
Step 1 of 1: uracil phosphoribosyltransferase (EC 2.4.2.9). Genes: upp (G4Z16_14695, A0A7T1T6R9)
  UMP + diphosphate = 5-phospho-alpha-D-ribose 1-diphosphate + uracil [RHEA:13017]
